MapMan bin: RNA processing > pre-mRNA splicing > U2-type-intron-specific major spliceosome > U2 small nuclear ribonucleoprotein particle (snRNP) > splicing factor 3A complex
Species: Erigeron canadensis
Database: MapMan bin assignment (PLAZA 5.0)
Identifier: 16.2.1.2.3
Parent bin: RNA processing > pre-mRNA splicing > U2-type-intron-specific major spliceosome > U2 small nuclear ribonucleoprotein particle (snRNP)
Child terms with annotated genes: RNA processing > pre-mRNA splicing > U2-type-intron-specific major spliceosome > U2 small nuclear ribonucleoprotein particle (snRNP) > splicing factor 3A complex > component SF3A1 (2); RNA processing > pre-mRNA splicing > U2-type-intron-specific major spliceosome > U2 small nuclear ribonucleoprotein particle (snRNP) > splicing factor 3A complex > component SF3A2 (1); RNA processing > pre-mRNA splicing > U2-type-intron-specific major spliceosome > U2 small nuclear ribonucleoprotein particle (snRNP) > splicing factor 3A complex > component SF3A3 (1)

RNA processing > pre-mRNA splicing > U2-type-intron-specific major spliceosome > U2 small nuclear ribonucleoprotein particle (snRNP) > splicing factor 3A complex > component SF3A1 (2):
- ECA233G2844
- ECA247G2788

RNA processing > pre-mRNA splicing > U2-type-intron-specific major spliceosome > U2 small nuclear ribonucleoprotein particle (snRNP) > splicing factor 3A complex > component SF3A2 (1):
- ECA238G3499

RNA processing > pre-mRNA splicing > U2-type-intron-specific major spliceosome > U2 small nuclear ribonucleoprotein particle (snRNP) > splicing factor 3A complex > component SF3A3 (1):
ECA232G2652
